Transport, Outer Membrane Porin in Roseovarius indicus B108
Subsystem of EMBL GEMs Roseovarius indicus B108, a genome-scale metabolic model of Roseovarius indicus B108. It holds 155 reactions and 5 genes.
The model file names no subsystems; reactions are grouped by the subsystem or pathway that their identifiers have in BiGG, VMH, KEGG or MetaCyc, so a group may be only a fragment of its pathway.

1. 23cAMP transport via diffusion (extracellular to periplasm) (23CAMPtex)
   2',3'-Cyclic AMP [extracellular space] <-> 2',3'-Cyclic AMP [periplasm]
   Genes: WP_082647266.1

2. 23cCMP transport via diffusion (extracellular to periplasm) (23CCMPtex)
   2',3'-Cyclic CMP [extracellular space] <-> 2',3'-Cyclic CMP [periplasm]
   Genes: WP_082647266.1

3. 23cGMP transport via diffusion (extracellular to periplasm) (23CGMPtex)
   2',3'-Cyclic GMP [extracellular space] <-> 2',3'-Cyclic GMP [periplasm]
   Genes: WP_082647266.1

4. 23cUMP transport via diffusion (extracellular to periplasm) (23CUMPtex)
   2',3'-Cyclic UMP [extracellular space] <-> 2',3'-Cyclic UMP [periplasm]
   Genes: WP_082647266.1

5. 2,3-diaminopropionate transport via diffusion (23DAPPAtex)
   2,3-diaminopropionate [extracellular space] <-> 2,3-diaminopropionate [periplasm]
   Genes: WP_082647266.1

6. 3AMP transport via diffusion (extracellular to periplasm) (3AMPtex)
   3'-AMP [extracellular space] <-> 3'-AMP [periplasm]
   Genes: WP_082647266.1

7. 3CMP transport via diffusion (extracellular to periplasm) (3CMPtex)
   3'-cmp [extracellular space] <-> 3'-cmp [periplasm]
   Genes: WP_082647266.1

8. 3GMP transport via diffusion (extracellular to periplasm) (3GMPtex)
   3'-GMP [extracellular space] <-> 3'-GMP [periplasm]
   Genes: WP_082647266.1

9. 3 hydroxyphenylacetic acid transport via diffusion extracellular to periplasm (3hoxpactex)
   3 Hydroxyphenylacetic acid [extracellular space] <-> 3 Hydroxyphenylacetic acid [periplasm]
   Genes: WP_082647266.1

10. LalaDgluMdap (tripeptide) transport via diffusion (extracellular to periplasm) (3PEPTtex)
   L-alanine-D-glutamate-meso-2,6-diaminoheptanedioate [extracellular space] <-> L-alanine-D-glutamate-meso-2,6-diaminoheptanedioate [periplasm]
   Genes: WP_082647266.1

11. 3UMP transport via diffusion (extracellular to periplasm) (3UMPtex)
   3'-UMP [extracellular space] <-> 3'-UMP [periplasm]
   Genes: WP_082647266.1

12. 4-hydroxyphenylacetaldehyde transport via diffusion (extracellular to periplasm) (4HOXPACDtex)
   4-Hydroxyphenylacetaldehyde [extracellular space] <-> 4-Hydroxyphenylacetaldehyde [periplasm]
   Genes: WP_082647266.1

13. LalaDgluMdapDala (pentapeptide) transport via diffusion (extracellular to periplasm) (4PEPTtex)
   L-alanine-D-glutamate-meso-2,6-diaminoheptanedioate-D-alanine [extracellular space] <-> L-alanine-D-glutamate-meso-2,6-diaminoheptanedioate-D-alanine [periplasm]
   Genes: WP_082647266.1

14. 4-aminobutyrate transport via diffusion (extracellular to periplasm) (ABUTtex)
   4-Aminobutanoate [extracellular space] <-> 4-Aminobutanoate [periplasm]
   Genes: WP_082647266.1

15. Acetoacetate transport via diffusion (extracellular to periplasm) (ACACtex)
   Acetoacetate [extracellular space] <-> Acetoacetate [periplasm]
   Genes: WP_082647266.1

16. Acetaldehyde transport via diffusion (extracellular to periplasm) (ACALDtex)
   Acetaldehyde [extracellular space] <-> Acetaldehyde [periplasm]
   Genes: WP_082647266.1

17. O-Acetyl-L-serine transport via diffusion (extracellular to periplasm) (ACSERtex)
   O-Acetyl-L-serine [extracellular space] <-> O-Acetyl-L-serine [periplasm]
   Genes: WP_082647266.1

18. Acetate transport via diffusion (extracellular to periplasm) (ACtex)
   Acetate [extracellular space] <-> Acetate [periplasm]
   Genes: WP_057814108.1 or RIdsm_RS02425 [WP_057821491_1] or WP_082647266.1

19. Agmatine transport via diffusion (extracellular to periplasm) (AGMtex)
   Agmatine [extracellular space] <-> Agmatine [periplasm]
   Genes: WP_082647266.1

20. D-alanyl-D-alanine (DalaDala) transport via diffusion (extracellular to periplasm) (ALAALAtex)
   D-Alanyl-D-alanine [extracellular space] <-> D-Alanyl-D-alanine [periplasm]
   Genes: WP_082647266.1

21. L-alanine transport via diffusion (extracellular to periplasm) (ALAtex)
   L-Alanine [extracellular space] <-> L-Alanine [periplasm]
   Genes: WP_082647266.1

22. GlcNAc-anhMurNAc transport via diffusion (extracellular to periplasm) (ANHGMtex)
   N-Acetyl-D-glucosamine(anhydrous)N-Acetylmuramic acid [extracellular space] <-> N-Acetyl-D-glucosamine(anhydrous)N-Acetylmuramic acid [periplasm]
   Genes: WP_082647266.1

23. L-arabinose transport via diffusion (extracellular to periplasm) (ARBtex)
   L-Arabinose [extracellular space] <-> L-Arabinose [periplasm]
   Genes: WP_082647266.1

24. L-arginine transport via diffusion (extracellular to periplasm) (ARGtex)
   L-Arginine [extracellular space] <-> L-Arginine [periplasm]
   Genes: WP_082647266.1

25. L-asparagine transport via diffusion (extracellular to periplasm) (ASNtex)
   L-Asparagine [extracellular space] <-> L-Asparagine [periplasm]
   Genes: WP_082647266.1

26. Arsenite transport via diffusion (extracellular to periplasm) (ASO3tex)
   Arsenite [extracellular space] <-> Arsenite [periplasm]
   Genes: WP_082647266.1

27. L-aspartate transport via diffusion (extracellular to periplasm) (ASPtex)
   L-Aspartate [extracellular space] <-> L-Aspartate [periplasm]
   Genes: WP_082647266.1

28. Butyrate transport via diffusion (extracellular to periplasm) (BUTtex)
   Butyrate (n-C4:0) [extracellular space] <-> Butyrate (n-C4:0) [periplasm]
   Genes: WP_057814108.1 or RIdsm_RS02425 [WP_057821491_1] or WP_082647266.1

29. Calcium (Ca+2) transport via diffusion (extracellular to periplasm) (CA2tex), EC 3.6.3.8
   Calcium [extracellular space] <-> Calcium [periplasm]
   Genes: WP_057814108.1 or RIdsm_RS02425 [WP_057821491_1] or WP_082647266.1

30. Cadmium (Cd+2) transport via diffusion (extracellular to periplasm) (CD2tex)
   Cadmium [extracellular space] <-> Cadmium [periplasm]
   Genes: WP_057814108.1 or RIdsm_RS02425 [WP_057821491_1] or WP_082647266.1

31. L-Cysteinylglycine transport via diffusion (extracellular to periplasm) (CGLYtex)
   Cys-Gly [extracellular space] <-> Cys-Gly [periplasm]
   Genes: WP_082647266.1

32. Choline transport via diffusion (extracellular to periplasm) (CHLtex)
   Choline [extracellular space] <-> Choline [periplasm]
   Genes: WP_082647266.1

33. Chitobiose transport via diffusion (extracellular to periplasm) (CHTBStex)
   N,N'-diacetylchitobiose [extracellular space] <-> N,N'-diacetylchitobiose [periplasm]
   Genes: WP_082647266.1

34. Chloride (Cl-1) transport via diffusion (extracellular to periplasm) (CLtex)
   Chloride [extracellular space] <-> Chloride [periplasm]
   Genes: WP_057814108.1 or RIdsm_RS02425 [WP_057821491_1] or WP_082647266.1

35. Chloramphenicol transport via diffusion (extracellular to periplasm) (CMtex)
   Chloramphenicol [extracellular space] <-> Chloramphenicol [periplasm]
   Genes: WP_082647266.1

36. CO2 transport via diffusion (extracellular to periplasm) (CO2tex)
   CO2 [extracellular space] <-> CO2 [periplasm]
   Genes: WP_057814108.1 or RIdsm_RS02425 [WP_057821491_1] or WP_082647266.1

37. Cobalt (Co+2) transport via diffusion (extracellular to periplasm) (COBALT2tex)
   Co2+ [extracellular space] <-> Co2+ [periplasm]
   Genes: WP_057814108.1 or RIdsm_RS02425 [WP_057821491_1] or WP_082647266.1

38. L-carnitine transport via diffusion (extracellular to periplasm) (CRNtex)
   L-Carnitine [extracellular space] <-> L-Carnitine [periplasm]
   Genes: WP_082647266.1

39. Copper (Cu+2) transport via diffusion (extracellular to periplasm) (CU2tex)
   Cu2+ [extracellular space] <-> Cu2+ [periplasm]
   Genes: WP_057814108.1 or RIdsm_RS02425 [WP_057821491_1] or WP_082647266.1

40. Copper (Cu+1) transport via diffusion (extracellular to periplasm) (CUtex)
   Cu+ [extracellular space] <-> Cu+ [periplasm]
   Genes: WP_057814108.1 or RIdsm_RS02425 [WP_057821491_1] or WP_082647266.1

41. L-cysteine transport via diffusion (extracellular to periplasm) (CYStex)
   L-Cysteine [extracellular space] <-> L-Cysteine [periplasm]
   Genes: WP_082647266.1

42. Cytidine transport via diffusion (extracellular to periplasm) (CYTDtex)
   Cytidine [extracellular space] <-> Cytidine [periplasm]
   Genes: WP_082647266.1

43. D-Alanine transport via diffusion (extracellular to periplasm) (DALAtex)
   D-Alanine [extracellular space] <-> D-Alanine [periplasm]
   Genes: WP_082647266.1

44. D-arabinose transport via diffusion (extracellular to periplasm) (DARBtex)
   D Arabinose [extracellular space] <-> D Arabinose [periplasm]
   Genes: WP_082647266.1

45. Decanoate transport via diffusion (extracellular to periplasm) (DCAtex)
   Decanoate (n-C10:0) [extracellular space] <-> Decanoate (n-C10:0) [periplasm]
   Genes: WP_082647266.1

46. Dihydroxyacetone transport via diffusion (extracellular to periplasm) (DHAtex)
   Dihydroxyacetone [extracellular space] <-> Dihydroxyacetone [periplasm]
   Genes: WP_082647266.1

47. D-lactate transport via diffusion (extracellular to periplasm) (D_LACtex)
   D-Lactate [extracellular space] <-> D-Lactate [periplasm]
   Genes: WP_082647266.1

48. Dimethyl sulfoxide transport via diffusion (extracellular to periplasm) (DMSOtex)
   Dimethyl sulfoxide [extracellular space] <-> Dimethyl sulfoxide [periplasm]
   Genes: WP_082647266.1

49. Dimethyl sulfide transport via diffusion (extracellular to periplasm) (DMStex)
   Dimethyl sulfide [extracellular space] <-> Dimethyl sulfide [periplasm]
   Genes: WP_082647266.1

50. Doxorubicin transport via diffusion (extracellular to periplasm) (DOXRBCNtex)
   Doxorubicin [extracellular space] <-> Doxorubicin [periplasm]
   Genes: WP_082647266.1

51. Deoxyribose transport via diffusion extracellular to periplasm (DRIBtex)
   Deoxyribose [extracellular space] <-> Deoxyribose [periplasm]
   Genes: WP_082647266.1

52. Ethanol transport via diffusion (extracellular to periplasm) (ETOHtex)
   Ethanol [extracellular space] <-> Ethanol [periplasm]
   Genes: WP_057814108.1 or RIdsm_RS02425 [WP_057821491_1] or WP_082647266.1

53. Formaldehyde transport via diffusion (extracellular to periplasm) (FALDtex)
   Formaldehyde [extracellular space] <-> Formaldehyde [periplasm]
   Genes: WP_082647266.1

54. Iron (II) transport via diffusion (extracellular to periplasm) (FE2tex)
   Fe2+ [extracellular space] <-> Fe2+ [periplasm]
   Genes: WP_057814108.1 or RIdsm_RS02425 [WP_057821491_1] or WP_082647266.1

55. Iron (III) transport via diffusion (extracellular to periplasm) (FE3tex)
   Fe3+ [extracellular space] <-> Fe3+ [periplasm]
   Genes: WP_057814108.1 or RIdsm_RS02425 [WP_057821491_1] or WP_082647266.1

56. Formamide transport via diffusion extracellular to periplasm (FOAMtex)
   Formamide [extracellular space] <-> Formamide [periplasm]
   Genes: WP_082647266.1

57. Formate transport via diffusion (extracellular to periplasm) (FORtex)
   Formate [extracellular space] <-> Formate [periplasm]
   Genes: WP_057814108.1 or RIdsm_RS02425 [WP_057821491_1] or WP_082647266.1

58. Fumarate transport via diffusion (extracellular to periplasm) (FUMtex)
   Fumarate [extracellular space] <-> Fumarate [periplasm]
   Genes: WP_082647266.1

59. Fusidic acid transport via diffusion (extracellular to periplasm) (FUSAtex)
   Fusidic acid [extracellular space] <-> Fusidic acid [periplasm]
   Genes: WP_082647266.1

60. Glycero-3-phosphocholine transport via diffusion (extracellular to periplasm) (G3PCtex)
   Sn-Glycero-3-phosphocholine [extracellular space] <-> Sn-Glycero-3-phosphocholine [periplasm]
   Genes: WP_082647266.1

61. Glycero-3-phosphoethanolamine transport via diffusion (extracellular to periplasm) (G3PEtex)
   Sn-Glycero-3-phosphoethanolamine [extracellular space] <-> Sn-Glycero-3-phosphoethanolamine [periplasm]
   Genes: WP_082647266.1

62. Glycerophoglycerol transport via diffusion (extracellular to periplasm) (G3PGtex)
   Glycerophosphoglycerol [extracellular space] <-> Glycerophosphoglycerol [periplasm]
   Genes: WP_082647266.1

63. Glycero-3-phospho-1-inositol transport via diffusion (extracellular to periplasm) (G3PItex)
   Sn-Glycero-3-phospho-1-inositol [extracellular space] <-> Sn-Glycero-3-phospho-1-inositol [periplasm]
   Genes: WP_082647266.1

64. Glycerophosphserine transport via diffusion (extracellular to periplasm) (G3PStex)
   Glycerophosphoserine [extracellular space] <-> Glycerophosphoserine [periplasm]
   Genes: WP_082647266.1

65. L-galactonate transport via diffusion (extracellular to periplasm) (GALCTNLtex)
   L-Galactonate [extracellular space] <-> L-Galactonate [periplasm]
   Genes: WP_082647266.1

66. D-galactarte transport via diffusion (extracellular to periplasm) (GALCTtex)
   D-Galactarate [extracellular space] <-> D-Galactarate [periplasm]
   Genes: WP_082647266.1

67. D-galacturonate transport via diffusion (extracellular to periplasm) (GALURtex)
   D-Galacturonate [extracellular space] <-> D-Galacturonate [periplasm]
   Genes: WP_057814108.1 or RIdsm_RS02425 [WP_057821491_1] or WP_082647266.1

68. D-gluconate transport via diffusion (extracellular to periplasm) (GLCNtex)
   D-Gluconate [extracellular space] <-> D-Gluconate [periplasm]
   Genes: WP_082647266.1

69. Glucose transport via diffusion (extracellular to periplasm) (GLCtex)
   D-Glucose [extracellular space] <-> D-Glucose [periplasm]
   Genes: WP_082647266.1

70. D-glucuronat transport via diffusion (extracellular to periplasm) (GLCURtex)
   D-Glucuronate [extracellular space] <-> D-Glucuronate [periplasm]
   Genes: WP_057814108.1 or RIdsm_RS02425 [WP_057821491_1] or WP_082647266.1

71. L-glutamine transport via diffusion (extracellular to periplasm) (GLNtex)
   L-Glutamine [extracellular space] <-> L-Glutamine [periplasm]
   Genes: WP_082647266.1

72. L-glutamate transport via diffusion (extracellular to periplasm) (GLUtex)
   L-Glutamate [extracellular space] <-> L-Glutamate [periplasm]
   Genes: WP_082647266.1

73. Glycine betaine transport via diffusion (extracellular to periplasm) (GLYBtex)
   Glycine betaine [extracellular space] <-> Glycine betaine [periplasm]
   Genes: WP_082647266.1

74. Glycerol-2-phosphate transport via diffusion (extracellular to periplasm) (GLYC2Ptex)
   Glycerol 2-phosphate [extracellular space] <-> Glycerol 2-phosphate [periplasm]
   Genes: WP_082647266.1

75. Glycerol-3-phosphate transport via diffusion (extracellular to periplasm) (GLYC3Ptex)
   Glycerol 3-phosphate [extracellular space] <-> Glycerol 3-phosphate [periplasm]
   Genes: WP_082647266.1

76. Glycolate transport via diffusion (extracellular to periplasm) (GLYCLTtex)
   Glycolate [extracellular space] <-> Glycolate [periplasm]
   Genes: WP_082647266.1

77. Glycerol transport via diffusion (extracellular to periplasm) (GLYCtex)
   Glycerol [extracellular space] <-> Glycerol [periplasm]
   Genes: WP_057814108.1 or RIdsm_RS02425 [WP_057821491_1] or WP_082647266.1

78. Glycine transport via diffusion (extracellular to periplasm) (GLYtex)
   Glycine [extracellular space] <-> Glycine [periplasm]
   Genes: WP_082647266.1

79. Guanosine transport via diffusion (extracellular to periplasm) (GSNtex)
   Guanosine [extracellular space] <-> Guanosine [periplasm]
   Genes: WP_082647266.1

80. Glutathione transport via diffusion (extracellular to periplasm) (GTHRDtex)
   Reduced glutathione [extracellular space] <-> Reduced glutathione [periplasm]
   Genes: WP_082647266.1

81. Hydrogen peroxide transport via diffusion (external) (H2O2tex)
   Hydrogen peroxide [extracellular space] <-> Hydrogen peroxide [periplasm]
   Genes: WP_082647266.1

82. H2O transport via diffusion (extracellular to periplasm) (H2Otex)
   H2O [extracellular space] <-> H2O [periplasm]
   Genes: RIdsm_RS25200 [WP_057812341_1] or WP_057814108.1 or pal [WP_057816404_1] or RIdsm_RS02425 [WP_057821491_1] or WP_082647266.1 (can also be spontaneous)

83. H2s transport via diffusion (extracellular to periplasm) (H2Stex)
   Hydrogen sulfide [extracellular space] <-> Hydrogen sulfide [periplasm]
   Genes: WP_082647266.1

84. Hydrogen transport via diffusion (extracellular to periplasm) (H2tex)
   H2 [extracellular space] <-> H2 [periplasm]
   Genes: WP_057814108.1 or RIdsm_RS02425 [WP_057821491_1] or WP_082647266.1

85. Mercury (Hg+2) transport via diffusion (extracellular to periplasm) (HG2tex)
   Hg2+ [extracellular space] <-> Hg2+ [periplasm]
   Genes: WP_082647266.1

86. L-histidine transport via diffusion (extracellular to periplasm) (HIStex)
   L-Histidine [extracellular space] <-> L-Histidine [periplasm]
   Genes: WP_082647266.1

87. L-homoserine transport via diffusion (extracellular to periplasm) (HOMtex)
   L-Homoserine [extracellular space] <-> L-Homoserine [periplasm]
   Genes: WP_082647266.1

88. Proton transport via diffusion (extracellular to periplasm) (Htex)
   H+ [extracellular space] <-> H+ [periplasm]
   Genes: WP_057814108.1 or RIdsm_RS02425 [WP_057821491_1] or WP_082647266.1

89. Hexanoate transport via diffusion (extracellular to periplasm) (HXAtex)
   Hexanoate (n-C6:0) [extracellular space] <-> Hexanoate (n-C6:0) [periplasm]
   Genes: WP_082647266.1

90. Hypoxanthine transport via diffusion (extracellular to periplasm) (HYXNtex)
   Hypoxanthine [extracellular space] <-> Hypoxanthine [periplasm]
   Genes: WP_057814108.1 or RIdsm_RS02425 [WP_057821491_1] or WP_082647266.1

91. Citrate transport via diffusion extracellular to periplasm (ICITtex)
   Isocitrate [extracellular space] <-> Isocitrate [periplasm]
   Genes: WP_082647266.1

92. L-idonate transport via diffusion (extracellular to periplasm) (IDONtex)
   L-Idonate [extracellular space] <-> L-Idonate [periplasm]
   Genes: WP_082647266.1

93. L-isoleucine transport via diffusion (extracellular to periplasm) (ILEtex)
   L-Isoleucine [extracellular space] <-> L-Isoleucine [periplasm]
   Genes: WP_057814108.1 or RIdsm_RS02425 [WP_057821491_1] or WP_082647266.1

94. Indole transport via diffusion (extracellular to periplasm) (INDOLEtex)
   Indole [extracellular space] <-> Indole [periplasm]
   Genes: WP_082647266.1

95. Inositol transport via diffusion (extracellular to periplasm) (INSTtex)
   Myo-Inositol [extracellular space] <-> Myo-Inositol [periplasm]
   Genes: WP_082647266.1

96. Potassium transport via diffusion (extracellular to periplasm) (Ktex)
   Potassium [extracellular space] <-> Potassium [periplasm]
   Genes: WP_057814108.1 or RIdsm_RS02425 [WP_057821491_1] or WP_082647266.1

97. Lactose transport via diffusion (extracellular to periplasm) (LCTStex)
   Lactose [extracellular space] <-> Lactose [periplasm]
   Genes: WP_082647266.1

98. L-leucine transport via diffusion (extracellular to periplasm) (LEUtex)
   L-Leucine [extracellular space] <-> L-Leucine [periplasm]
   Genes: WP_057814108.1 or RIdsm_RS02425 [WP_057821491_1] or WP_082647266.1

99. L-lactate transport via diffusion (extracellular to periplasm) (L_LACtex)
   L-Lactate [extracellular space] <-> L-Lactate [periplasm]
   Genes: WP_082647266.1

100. L-lysine transport via diffusion (extracellular to periplasm) (LYStex)
   L-Lysine [extracellular space] <-> L-Lysine [periplasm]
   Genes: WP_057814108.1 or RIdsm_RS02425 [WP_057821491_1] or WP_082647266.1

101. Malate transport via diffusion (extracellular to periplasm) (MALtex)
   L-Malate [extracellular space] <-> L-Malate [periplasm]
   Genes: WP_082647266.1

102. Melibiose transport via diffusion (extracellular to periplasm) (MELIBtex)
   Melibiose [extracellular space] <-> Melibiose [periplasm]
   Genes: WP_082647266.1

103. Methanol transport via diffusion (extracellular to periplasm) (MEOHtex)
   Methanol [extracellular space] <-> Methanol [periplasm]
   Genes: WP_057814108.1 or RIdsm_RS02425 [WP_057821491_1] or WP_082647266.1

104. L-methionine transport via diffusion (extracellular to periplasm) (METtex)
   L-Methionine [extracellular space] <-> L-Methionine [periplasm]
   Genes: WP_082647266.1

105. Magnesium (Mg+2) transport via diffusion (extracellular to periplasm) (MG2tex)
   Magnesium [extracellular space] <-> Magnesium [periplasm]
   Genes: WP_057814108.1 or RIdsm_RS02425 [WP_057821491_1] or WP_082647266.1

106. Minocycline transport via diffusion (extracellular to periplasm) (MINCYCtex)
   Minocycline [extracellular space] <-> Minocycline [periplasm]
   Genes: WP_082647266.1

107. Manganese (Mn+2) transport via diffusion (extracellular to periplasm) (MNtex)
   Mn2+ [extracellular space] <-> Mn2+ [periplasm]
   Genes: WP_057814108.1 or RIdsm_RS02425 [WP_057821491_1] or WP_082647266.1

108. Molybdate transport via diffusion (extracellular to periplasm) (MOBDtex)
   Molybdate [extracellular space] <-> Molybdate [periplasm]
   Genes: WP_057814108.1 or RIdsm_RS02425 [WP_057821491_1] or WP_082647266.1

109. Methanesulfonate transport via diffusion (extracellular to periplasm) (MSO3tex)
   Methanesulfonate [extracellular space] <-> Methanesulfonate [periplasm]
   Genes: WP_057814108.1 or RIdsm_RS02425 [WP_057821491_1] or WP_082647266.1

110. Nitrious oxide transport via diffusion (extracellular to periplasm) (N2Otex)
   Nitrous oxide [extracellular space] <-> Nitrous oxide [periplasm]
   Genes: WP_082647266.1

111. Nicotinic acid transport via diffusion (extracellular to periplasm) (NACtex)
   Nicotinate [extracellular space] <-> Nicotinate [periplasm]
   Genes: WP_082647266.1

112. Sodium transport via diffusion (extracellular to periplasm) (NAtex)
   Sodium [extracellular space] <-> Sodium [periplasm]
   Genes: WP_057814108.1 or RIdsm_RS02425 [WP_057821491_1] or WP_082647266.1

113. Ammonia transport via diffusion (extracellular to periplasm) (NH4tex)
   Ammonium [extracellular space] <-> Ammonium [periplasm]
   Genes: WP_057814108.1 or RIdsm_RS02425 [WP_057821491_1] or WP_082647266.1 (can also be spontaneous)

114. Nickel transport via diffusion (extracellular to periplasm) (NI2tex)
   Nickel [extracellular space] <-> Nickel [periplasm]
   Genes: WP_057814108.1 or RIdsm_RS02425 [WP_057821491_1] or WP_082647266.1

115. NMN transport via diffusion (extracellular to periplasm) (NMNtex)
   NMN [extracellular space] <-> NMN [periplasm]
   Genes: WP_082647266.1

116. Nitrite transport via diffusion (extracellular to periplasm) (NO2tex)
   Nitrite [extracellular space] <-> Nitrite [periplasm]
   Genes: WP_057814108.1 or RIdsm_RS02425 [WP_057821491_1] or WP_082647266.1

117. Nitrate transport via diffusion (extracellular to periplasm) (NO3tex)
   Nitrate [extracellular space] <-> Nitrate [periplasm]
   Genes: WP_057814108.1 or RIdsm_RS02425 [WP_057821491_1] or WP_082647266.1

118. Nitric oxide transport via diffusion (extracellular to periplasm) (NOtex)
   Nitric oxide [extracellular space] <-> Nitric oxide [periplasm]
   Genes: WP_082647266.1

119. Oxygen transport via diffusion (extracellular to periplasm) (O2tex)
   O2 [extracellular space] <-> O2 [periplasm]
   Genes: WP_082647266.1

120. Octanoate transport via diffusion (extracellular to periplasm) (OCTAtex)
   Octanoate (n-C8:0) [extracellular space] <-> Octanoate (n-C8:0) [periplasm]
   Genes: WP_082647266.1

121. Ornithine transport via diffusion (extracellular to periplasm) (ORNtex)
   Ornithine [extracellular space] <-> Ornithine [periplasm]
   Genes: WP_082647266.1

122. Phenethylacetaldehyde transport via diffusion (extracellular to periplasm) (PACALDtex)
   Phenylacetaldehyde [extracellular space] <-> Phenylacetaldehyde [periplasm]
   Genes: WP_082647266.1

123. Phosphate transport via diffusion (extracellular to periplasm) (PItex)
   Phosphate [extracellular space] <-> Phosphate [periplasm]
   Genes: WP_057814108.1 or RIdsm_RS02425 [WP_057821491_1] or WP_082647266.1

124. Propionate transport via diffusion (PPAtex)
   Propionate (n-C3:0) [extracellular space] <-> Propionate (n-C3:0) [periplasm]
   Genes: WP_057814108.1 or RIdsm_RS02425 [WP_057821491_1] or WP_082647266.1

125. L-Prolinylglycine transport via diffusion (extracellular to periplasm) (PROGLYtex)
   L-Prolinylglycine [extracellular space] <-> L-Prolinylglycine [periplasm]
   Genes: WP_082647266.1

126. L-proline transport via diffusion (extracellular to periplasm) (PROtex)
   L-Proline [extracellular space] <-> L-Proline [periplasm]
   Genes: WP_082647266.1

127. Putrescine transport via diffusion (extracellular to periplasm) (PTRCtex)
   Putrescine [extracellular space] <-> Putrescine [periplasm]
   Genes: WP_082647266.1

128. Pyruvate transport via diffusion (extracellular to periplasm) (PYRtex)
   Pyruvate [extracellular space] <-> Pyruvate [periplasm]
   Genes: WP_057814108.1 or RIdsm_RS02425 [WP_057821491_1] or WP_082647266.1

129. Quinate transport via diffusion (extracellular to periplasm) (QUIN2tex)
   Quinate [extracellular space] <-> Quinate [periplasm]
   Genes: WP_082647266.1

130. Ribose transport via diffusion (extracellular to periplasm) (RIBtex)
   D-Ribose [extracellular space] <-> D-Ribose [periplasm]
   Genes: WP_082647266.1

131. L-serine transport via diffusion (extracellular to periplasm) (SERtex)
   L-Serine [extracellular space] <-> L-Serine [periplasm]
   Genes: WP_082647266.1

132. Sulfite transport via diffusion (extracellular to periplasm) (SO3tex)
   Sulfite [extracellular space] <-> Sulfite [periplasm]
   Genes: WP_057814108.1 or RIdsm_RS02425 [WP_057821491_1] or WP_082647266.1

133. Sulfate transport via diffusion (extracellular to periplasm) (SO4tex)
   Sulfate [extracellular space] <-> Sulfate [periplasm]
   Genes: WP_057814108.1 or RIdsm_RS02425 [WP_057821491_1] or WP_082647266.1

134. Spermidine transport via diffusion (extracellular to periplasm) (SPMDtex)
   Spermidine [extracellular space] <-> Spermidine [periplasm]
   Genes: WP_082647266.1

135. Succinate transport via diffusion (extracellular to periplasm) (SUCCtex)
   Succinate [extracellular space] <-> Succinate [periplasm]
   Genes: WP_082647266.1

136. Sucrose transport transport via diffusion (extracellular to periplasm) (SUCRtex)
   Sucrose [extracellular space] <-> Sucrose [periplasm]
   Genes: WP_082647266.1

137. Sucrose transport via permease (SUCtpp)
   Sucrose [periplasm] -> Sucrose [cytosol]

138. D-tartrate transport via diffusion (extracellular to periplasm) (TARTRDtex)
   D-tartrate [extracellular space] <-> D-tartrate [periplasm]
   Genes: WP_082647266.1

139. Taurine transport via diffusion (extracellular to periplasm) (TAURtex)
   Taurine [extracellular space] <-> Taurine [periplasm]
   Genes: WP_057814108.1 or RIdsm_RS02425 [WP_057821491_1] or WP_082647266.1

140. Tetrathionate transport via diffusion extracellular to periplasm (TETtex)
   Tetrathionate [extracellular space] <-> Tetrathionate [periplasm]
   Genes: WP_082647266.1

141. Thymidine transport via diffusion (extracellular to periplasm) (THMDtex)
   Thymidine [extracellular space] <-> Thymidine [periplasm]
   Genes: WP_082647266.1

142. Thiamine transport via diffusion (extracellular to periplasm) (THMtex)
   Thiamin [extracellular space] <-> Thiamin [periplasm]
   Genes: WP_082647266.1

143. L-threonine transport via diffusion (extracellular to periplasm) (THRtex)
   L-Threonine [extracellular space] <-> L-Threonine [periplasm]
   Genes: WP_082647266.1

144. Trimethylamine N-oxide transport via diffusion (extracellular to periplasm) (TMAOtex)
   Trimethylamine N-oxide [extracellular space] <-> Trimethylamine N-oxide [periplasm]
   Genes: WP_082647266.1

145. Trimethylamine transport via diffusion (extracellular to periplasm) (TMAtex)
   Trimethylamine [extracellular space] <-> Trimethylamine [periplasm]
   Genes: WP_082647266.1

146. Trehalose transport via diffusion (extracellular to periplasm) (TREtex)
   Trehalose [extracellular space] <-> Trehalose [periplasm]
   Genes: WP_082647266.1

147. Thiosulfate transport via diffusion (extracellular to periplasm) (TSULtex)
   Thiosulfate [extracellular space] <-> Thiosulfate [periplasm]
   Genes: WP_057814108.1 or RIdsm_RS02425 [WP_057821491_1] or WP_082647266.1

148. Tetracycline transport via diffusion (extracellular to periplasm) (TTRCYCtex)
   Tetracycline [extracellular space] <-> Tetracycline [periplasm]
   Genes: WP_082647266.1

149. Tyramine transport via diffusion (extracellular to periplasm) (TYMtex)
   Tyramine [extracellular space] <-> Tyramine [periplasm]
   Genes: WP_082647266.1

150. L-tyrosine transport via diffusion (extracellular to periplasm) (TYRtex)
   L-Tyrosine [extracellular space] <-> L-Tyrosine [periplasm]
   Genes: WP_082647266.1

151. Urea transport via diffusion (extracellular to periplasm) (UREAtex)
   Urea [extracellular space] <-> Urea [periplasm]
   Genes: WP_082647266.1

152. L-valine transport via diffusion (extracellular to periplasm) (VALtex)
   L-Valine [extracellular space] <-> L-Valine [periplasm]
   Genes: WP_057814108.1 or RIdsm_RS02425 [WP_057821491_1] or WP_082647266.1

153. Xanthine transport via diffusion (extracellular to periplasm) (XANtex)
   Xanthine [extracellular space] <-> Xanthine [periplasm]
   Genes: WP_082647266.1

154. Xanthosine transport via diffusion (extracellular to periplasm) (XTSNtex)
   Xanthosine [extracellular space] <-> Xanthosine [periplasm]
   Genes: WP_082647266.1

155. Zinc (Zn+2) transport via diffusion (extracellular to periplasm) (Zn2tex)
   Zinc [extracellular space] <-> Zinc [periplasm]
   Genes: WP_057814108.1 or RIdsm_RS02425 [WP_057821491_1] or WP_082647266.1

Genes: WP_082647266.1, WP_057814108.1, RIdsm_RS02425, RIdsm_RS25200, pal